Propanoate degradation in Microcystis aeruginosa NIES-843

Class: Organic acid metabolism. Proteins placed by automatic annotation (unreviewed entries).

Member: aconitate hydratase (EC 4.2.1.3); 2-methylisocitrate dehydratase (EC 4.2.1.99). Genes: MAE_61240 (B0JK92)
  citrate = D-threo-isocitrate [RHEA:10336]
  (2S,3R)-3-hydroxybutane-1,2,3-tricarboxylate = 2-methyl-cis-aconitate + H2O [RHEA:17941]
